Pyrimidine biosynthesis in Rossellomorea marisflavi 151-25

Genome GCF_009806575.1 (Bacilli); 8 of 10 orthologous groups present.

- AllB, Dihydroorotase (COG0044; EC 3.5.2.3): D5E69_RS09810 (WP_159129603.1, 426 aa)
  (S)-dihydroorotate + H2O = N-carbamoyl-L-aspartate + H(+)
- PyrD, Dihydroorotate dehydrogenase (COG0167; EC 1.3.5.2): D5E69_RS09830 (WP_048004109.1, 312 aa)
  (S)-dihydroorotate + a quinone = orotate + a quinol
- PyrE, Orotate phosphoribosyltransferase (COG0461; EC 2.4.2.10): D5E69_RS09840 (WP_048004107.1, 210 aa)
  orotidine 5'-phosphate + diphosphate = orotate + 5-phospho-alpha-D-ribose 1-diphosphate
- PyrF, Orotidine-5'-phosphate decarboxylase (COG0284; EC 4.1.1.23): D5E69_RS09835 (WP_063191201.1, 237 aa)
  orotidine 5'-phosphate + H(+) = UMP + CO2
- Adk, Adenylate kinase (COG0563; EC 2.7.4.3): D5E69_RS00840 (WP_048007626.1, 216 aa), D5E69_RS03580 (WP_159129189.1, 175 aa), D5E69_RS05835 (WP_159129407.1, 177 aa)
  AMP + ATP = 2 ADP
- PyrH, Uridylate kinase (COG0528; EC 2.7.4.22): D5E69_RS10280 (WP_048004026.1, 241 aa)
  UMP + ATP = UDP + ADP
- Ndk, Nucleoside diphosphate kinase (COG0105; EC 2.7.4.6): D5E69_RS13500 (WP_048005884.1, 148 aa)
  (1) a ribonucleoside 5'-diphosphate + ATP = a ribonucleoside 5'-triphosphate + ADP. (2) a 2'-deoxyribonucleoside 5'-diphosphate + ATP = a 2'-deoxyribonucleoside 5'-triphosphate + ADP
- PyrG, CTP synthase (UTP-ammonia lyase) (COG0504; EC 6.3.4.2): D5E69_RS21110 (WP_048004827.1, 534 aa)
  UTP + L-glutamine + ATP + H2O = CTP + L-glutamate + ADP + phosphate + 2 H(+)
Not found in this genome: PyrB (COG0540), PyrC (COG0418)
